S-adenosyl-L-methionine cycle II

Organism: Malus domestica
Source: MdomesticaCyc enzyme list, placed on PMN pathways by enzyme name (computationally predicted pathway/genome database)

Identifier: PWY-5041
Synonyms: activated methyl cycle; SAM cycle
Pathway class: S-adenosyl-L-methionine Biosynthesis
Evidence in the reference record: computational

Summary (from the reference record of this pathway):
About 20% of methionine is used as a building block of proteins, and the rest of the methionine pool is converted to S-adenosyl-L-methionine (SAM) which is a methyl donor used for many cellular transmethylation reactions. Utilization of the methyl group of SAM is coupled by recycling of the homocysteinyl moiety and regeneration of methionine via the S-adenosyl-L-methionine cycle II (SAM cycle), also known as the activated methyl cycle. Within the SAM cycle, upon donating the methyl group, SAM is converted to S-adenosyl-L-homocysteine (SAH). SAH is then hydrolyzed to homocysteine by SAH hydrolase. The SAH hydrolase reaction is reversible and the equilibrium favors the synthesis of SAH not the hydrolysis of SAH. Thus removal of the hydrolysis products, homocysteine and adenosine, is critical to continual the SAM cycle, which is achieved by metabolizing homocysteine to methione via methione synthase. SAM is then regenerated from methionine to finish the cycle. The pathway is believed to occur universally in many organisms and is located in the cytosol[PMID 15024005]. The SAM cycle was shown to operate in young tea leaves where caffeine biosynthesis also occurs. The methyl group donated by SAM and the adenosine released from SAH were both incorporated to caffeine [PMID 11418110]. The methyl group is used in the three N-methylation steps of caffeine biosynthesis, whereas adenosine is one of the sources of the purine ring of caffeine.

Steps:
1. ATP + L-methionine + H2O => S-adenosyl-L-methionine + phosphate + diphosphate (EC 2.5.1.6; S-ADENMETSYN-RXN)
   enzyme: methionine adenosyltransferase, encoded by MD04G1091900, MD04G1187700, MD09G1292700, MD12G1109900, MD12G1201100, MD13G1141700, MD16G1138300, MD17G1283400
   follows step 4
2. S-adenosyl-L-methionine + a demethylated methyl acceptor => S-adenosyl-L-homocysteine + a methylated methyl acceptor + H+ (EC 2.1.1; RXN-7605)
   no enzyme is linked to this step in the database
3. S-adenosyl-L-homocysteine + H2O => L-homocysteine + adenosine (EC 3.3.1.1; ADENOSYLHOMOCYSTEINASE-RXN)
   enzyme: adenosylhomocysteinase, encoded by MD05G1230000, MD05G1230100, MD13G1281900
4. 5-methyltetrahydropteroyl tri-L-glutamate + L-homocysteine => tetrahydropteroyl tri-L-glutamate + L-methionine (EC 2.1.1.14; HOMOCYSMET-RXN)
   enzyme: cobalamin-independent homocysteine transmethylase, encoded by MD11G1179000, MD12G1008100, MD14G1005500

Genes (14): MD04G1091900, MD04G1187700, MD09G1292700, MD12G1109900, MD12G1201100, MD13G1141700, MD16G1138300, MD17G1283400, MD05G1230000, MD05G1230100, MD13G1281900, MD11G1179000, MD12G1008100, MD14G1005500
